A KEGG organism pathway
Organism: Acinetobacter gyllenbergii (Prokaryotes > Bacteria > other Gammaproteobacteria > Acinetobacter)
Projected from a reference pathway through KEGG orthologs, so not all of it need apply to this organism.

Reactions:
  2-Fluorobenzoate => 2-Fluorocyclohexadiene-cis,cis-1,2-diol-1-carboxylate. 2-Fluorobenzoate + NADH + H+ + Oxygen <=> 2-Fluorocyclohexadiene-cis,cis-1,2-diol-1-carboxylate + NAD+ (R08100, EC 1.14.12.10). Catalysed by benzoate/toluate 1,2-dioxygenase subunit alpha: benA (FPL18_02690); benzoate/toluate 1,2-dioxygenase subunit beta: benB (FPL18_02695); benzoate/toluate 1,2-dioxygenase reductase component: FPL18_02700.
  2-Fluorobenzoate => 6-Fluorocyclohexadiene-cis,cis-1,2-diol-1-carboxylate. 2-Fluorobenzoate + NADH + H+ + Oxygen <=> 6-Fluorocyclohexadiene-cis,cis-1,2-diol-1-carboxylate + NAD+ (R08101, EC 1.14.12.10). Catalysed by benzoate/toluate 1,2-dioxygenase subunit alpha: benA; benzoate/toluate 1,2-dioxygenase subunit beta: benB; benzoate/toluate 1,2-dioxygenase reductase component: FPL18_02700.
  3-Fluorocatechol => 2-Fluoro-cis,cis-muconate. 3-Fluorocatechol + Oxygen <=> 2-Fluoro-cis,cis-muconate (R08114, EC 1.13.11.1). Catalysed by catechol 1,2-dioxygenase: catA (FPL18_01440).
  5-Fluoromuconolactone => 2-Maleylacetate. 5-Fluoromuconolactone + H2O <=> 2-Maleylacetate + Hydrofluoric acid (R08120, EC 3.1.1.45). Catalysed by carboxymethylenebutenolidase: FPL18_14055.
  4-Fluorocatechol => 3-Fluoro-cis,cis-muconate. 4-Fluorocatechol + Oxygen <=> 3-Fluoro-cis,cis-muconate (R08115, EC 1.13.11.1). Catalysed by catechol 1,2-dioxygenase: catA.
  3-Fluoro-cis,cis-muconate <=> 4-Fluoromuconolactone (R08116, EC 5.5.1.1). Catalysed by muconate cycloisomerase: FPL18_01430.
  4-Fluoromuconolactone => 2-Maleylacetate. 4-Fluoromuconolactone + H2O <=> 2-Maleylacetate + Hydrofluoric acid (R08121, EC 3.1.1.45). Catalysed by carboxymethylenebutenolidase: FPL18_14055.
  3-Fluorobenzoate => 3-Fluorocyclohexadiene-cis,cis-1,2-diol-1-carboxylate. 3-Fluorobenzoate + NADH + Oxygen + H+ <=> 3-Fluorocyclohexadiene-cis,cis-1,2-diol-1-carboxylate + NAD+ (R08108, EC 1.14.12.10). Catalysed by benzoate/toluate 1,2-dioxygenase subunit alpha: benA; benzoate/toluate 1,2-dioxygenase subunit beta: benB; benzoate/toluate 1,2-dioxygenase reductase component: FPL18_02700.
  3-Fluorocyclohexadiene-cis,cis-1,2-diol-1-carboxylate => 3-Fluorocatechol. 3-Fluorocyclohexadiene-cis,cis-1,2-diol-1-carboxylate + NAD+ <=> 3-Fluorocatechol + NADH + CO2 + H+ (R08111, EC 1.3.1.25). Catalysed by dihydroxycyclohexadiene carboxylate dehydrogenase: FPL18_02705.
  3-Fluorobenzoate => 5-Fluorocyclohexadiene-cis,cis-1,2-diol-1-carboxylate. 3-Fluorobenzoate + NADH + H+ + Oxygen <=> 5-Fluorocyclohexadiene-cis,cis-1,2-diol-1-carboxylate + NAD+ (R08109, EC 1.14.12.10). Catalysed by benzoate/toluate 1,2-dioxygenase subunit alpha: benA; benzoate/toluate 1,2-dioxygenase subunit beta: benB; benzoate/toluate 1,2-dioxygenase reductase component: FPL18_02700.
  5-Fluorocyclohexadiene-cis,cis-1,2-diol-1-carboxylate => 4-Fluorocatechol. 5-Fluorocyclohexadiene-cis,cis-1,2-diol-1-carboxylate + NAD+ <=> 4-Fluorocatechol + NADH + CO2 + H+ (R08112, EC 1.3.1.25). Catalysed by dihydroxycyclohexadiene carboxylate dehydrogenase: FPL18_02705.
  4-Fluorobenzoate => 4-Fluorocyclohexadiene-cis,cis-1,2-diol-1-carboxylate. 4-Fluorobenzoate + NADH + H+ + Oxygen <=> 4-Fluorocyclohexadiene-cis,cis-1,2-diol-1-carboxylate + NAD+ (R08110, EC 1.14.12.10). Catalysed by benzoate/toluate 1,2-dioxygenase subunit alpha: benA; benzoate/toluate 1,2-dioxygenase subunit beta: benB; benzoate/toluate 1,2-dioxygenase reductase component: FPL18_02700.
  4-Fluorocyclohexadiene-cis,cis-1,2-diol-1-carboxylate => 4-Fluorocatechol. 4-Fluorocyclohexadiene-cis,cis-1,2-diol-1-carboxylate + NAD+ <=> 4-Fluorocatechol + NADH + CO2 + H+ (R08113, EC 1.3.1.25). Catalysed by dihydroxycyclohexadiene carboxylate dehydrogenase: FPL18_02705.

The pathway described above: Fluorobenzoate degradation - Acinetobacter gyllenbergii
KEGG pathway agyl00364
Class: Metabolism > Xenobiotics biodegradation and metabolism
